Organism: Candidatus Methylomirabilis oxyfera, genome GCA_000091165.1 (Other_Bacteria); 7 of 24 orthologous groups of one pathway present.

- CysG, Uroporphyrinogen-III C-methyltransferase (COG0007; EC 2.1.1.107): DAMO_1081 (CBE68141.1, 509 aa)
  uroporphyrinogen III + 2 S-adenosyl-L-methionine = precorrin-2 + 2 S-adenosyl-L-homocysteine + H(+)
- PduO, Cob(II)alamin adenosyltransferase (COG2096; EC 2.5.1.17): DAMO_2863 (CBE69936.1, 180 aa)
  (1) 2 cob(II)alamin + reduced [electron-transfer flavoprotein] + 2 ATP = 2 adenosylcob(III)alamin + 2 triphosphate + oxidized [electron-transfer flavoprotein] + 3 H(+). (2) 2 cob(II)yrinate a,c diamide + reduced [electron-transfer flavoprotein] + 2 ATP = 2 adenosylcob(III)yrinate a,c-diamide + 2 triphosphate + oxidized [electron-transfer flavoprotein] + 3 H(+)
- CobY, GTP:adenosylcobinamide-phosphate guanylyltransferase (COG2266; EC 2.7.7.62): DAMO_3063 (CBE70136.1, 266 aa)
  adenosylcob(III)inamide phosphate + GTP + H(+) = adenosylcob(III)inamide-GDP + diphosphate
- CobU, Adenosyl cobinamide kinase/adenosyl cobinamide phosphate guanylyltransferase (COG2087; EC 2.7.7.62;EC 2.7.1.156): DAMO_2088 (CBE69138.1, 187 aa)
  adenosylcob(III)inamide phosphate + GTP + H(+) = adenosylcob(III)inamide-GDP + diphosphate; (1) adenosylcob(III)inamide + GTP = adenosylcob(III)inamide phosphate + GDP + H(+). (2) adenosylcob(III)inamide + ATP = adenosylcob(III)inamide phosphate + ADP + H(+)
- CobS, Cobalamin synthase CobS (adenosylcobinamide-GDP ribazoletransferase) (COG0368; EC 2.7.8.26): DAMO_2086 (CBE69136.1, 273 aa)
  (1) alpha-ribazole + adenosylcob(III)inamide-GDP = adenosylcob(III)alamin + GMP + H(+). (2) alpha-ribazole 5'-phosphate + adenosylcob(III)inamide-GDP = adenosylcob(III)alamin 5'-phosphate + GMP + H(+)
- SirB, Sirohydrochlorin ferrochelatase (COG2138; EC 4.99.1.3): DAMO_3020 (CBE70093.1, 318 aa)
  (1) Co-sirohydrochlorin + 2 H(+) = sirohydrochlorin + Co(2+). (2) Co-precorrin-2 + 3 H(+) = precorrin-2 + Co(2+)
- CobT, NaMN:DMB phosphoribosyltransferase (COG2038; EC 2.4.2.21): DAMO_2087 (CBE69137.1, 352 aa)
  5,6-dimethylbenzimidazole + nicotinate beta-D-ribonucleotide = alpha-ribazole 5'-phosphate + nicotinate + H(+)
Not found in this genome: CobF (COG2243), CobJ (COG1010), CobM (COG2875), CobK (COG2099), CobL (COG2241), CobL (COG2242), CobH (COG2082), CobB (COG1797), CobN (COG1429), CobT2 (COG4547), BtuR (COG2109), CobQ (COG1492), CbiB (COG1270), CbiK (COG4822), CbiG (COG2073), CbiD (COG1903), CbiZ (COG1865)

Pathway or system: Cobalamine/B12 biosynthesis.
